Siroheme biosynthesis in Streptomyces armeniacus

Class: Porphyrin-containing compound metabolism. Proteins placed by automatic annotation (unreviewed entries).

Sub-pathway: sirohydrochlorin from precorrin-2
Step 1 of 1: precorrin-2 dehydrogenase (EC 1.3.1.76). Genes: cobA (DVA86_06420, A0A345XL25)
  precorrin-2 + NAD(+) = sirohydrochlorin + NADH + 2 H(+) [RHEA:15613]
